A KEGG organism pathway
Organism: Clupea harengus (Atlantic herring) (Eukaryotes > Animals > Fishes > other Teleostei)
Derived from the reference map by orthology, which does not show that the pathway is active here.

Genes
neu1 (105910271): sialidase-1 [K01186; EC 3.2.1.18]
man2c1 (105892511): alpha-mannosidase 2C1 isoform X1 [K01191; EC 3.2.1.24]
manba (105899604): beta-mannosidase [K01192; EC 3.2.1.25]
gba1 (105906733): glucosylceramidase [K01201; EC 3.2.1.45]
fuca2 (105895724): plasma alpha-L-fucosidase [K01206; EC 3.2.1.51]
105903690: tissue alpha-L-fucosidase [K01206; EC 3.2.1.51]
engase (105899874): mannosyl-glycoprotein endo-beta-N-acetylglucosaminidase [K01227; EC 3.2.1.96]
aga (105906172): N4-(beta-N-acetylglucosaminyl)-L-asparaginase [K01444; EC 3.5.1.26]
zgc:153169 (122130975): N4-(beta-N-acetylglucosaminyl)-L-asparaginase [K01444; EC 3.5.1.26]
glb1 (105902172): beta-galactosidase [K12309; EC 3.2.1.23]
man2b1 (105900241): lysosomal alpha-mannosidase [K12311; EC 3.2.1.24]
man2b2 (105911383): epididymis-specific alpha-mannosidase [K12312; EC 3.2.1.24]
105888667: sialidase-3-like [K12357; EC 3.2.1.18]
neu4 (105906771): sialidase-4 [K12357; EC 3.2.1.18]
105907851: sialidase-3 isoform X1 [K12357; EC 3.2.1.18]
116220238: sialidase-3-like [K12357; EC 3.2.1.18]
116220349: sialidase-3-like [K12357; EC 3.2.1.18]
122131220: sialidase-3-like [K12357; EC 3.2.1.18]
hexb (105889976): hexosaminidase [K12373; EC 3.2.1.52]
hexa (105892436): hexosaminidase [K12373; EC 3.2.1.52]
zgc:113333 (105891825): hexosaminidase [K14459; EC 3.2.1.52]
hexd (105908590): hexosaminidase [K14459; EC 3.2.1.52]
gba2 (105904567): non-lysosomal glucosylceramidase [K17108; EC 3.2.1.45]

Name of this pathway: Other glycan degradation - Clupea harengus (Atlantic herring)
KEGG pathway char00511
Class: Metabolism > Glycan biosynthesis and metabolism
